One subsystem of SRR22360832_bin.23 (ParkinsonLab/Chicken_microbiome), a genome-scale metabolic model of Candidatus Scatosoma pullistercoris: 7 reactions and 1 gene.

1. L-Aspartate:2-oxoglutarate aminotransferase, EC 2.6.1.1
   2-Oxoglutarate + L-Aspartate <-> L-Glutamate + Oxaloacetate  (cytosol)
   Genes: k141_34593_2485_1301

2. L-Phenylalanine:2-oxoglutarate aminotransferase, EC 2.6.1.1, 2.6.1.57, 2.6.1.27
   2-Oxoglutarate + L-Phenylalanine <-> L-Glutamate + Phenylpyruvate  (cytosol)
   Genes: k141_34593_2485_1301

3. L-Tyrosine:2-oxoglutarate aminotransferase, EC 2.6.1.1
   2-Oxoglutarate + L-Tyrosine <-> L-Glutamate + p-hydroxyphenylpyruvate  (cytosol)
   Genes: k141_34593_2485_1301

4. L-Cysteine:2-oxoglutarate aminotransferase, EC 2.6.1.1
   2-Oxoglutarate + L-Cysteine <-> L-Glutamate + Mercaptopyruvate  (cytosol)
   Genes: k141_34593_2485_1301

5. L-Cysteate:2-oxoglutarate aminotransferase, EC 2.6.1.1
   2-Oxoglutarate + L-Cysteate <-> L-Glutamate + 3-Sulfopyruvate  (cytosol)
   Genes: k141_34593_2485_1301

6. 3-Sulfino-L-alanine:2-oxoglutarate aminotransferase, EC 2.6.1.1
   2-Oxoglutarate + 3-Sulfinoalanine <-> L-Glutamate + 3-Sulfinopyruvate  (cytosol)
   Genes: k141_34593_2485_1301

7. L-erythro-4-Hydroxyglutamate:2-oxoglutarate aminotransferase, EC 2.6.1.1
   2-Oxoglutarate + (2S,4R)-2-amino-4-hydroxypentanedioate <-> L-Glutamate + (2R)-2-hydroxy-4-oxopentanedioate  (cytosol)
   Genes: k141_34593_2485_1301

Subsystem: L-aspartate degradation I